Gluconeogenesis in Solimonas aquatica

Class: Carbohydrate biosynthesis. Proteins placed by automatic annotation (unreviewed entries).

Member: pyruvate, water dikinase (EC 2.7.9.2). Genes: SAMN04488038_10161 (A0A1H8ZJ18)
  pyruvate + ATP + H2O = phosphoenolpyruvate + AMP + phosphate + 2 H(+) [RHEA:11364]
Member: glucose-6-phosphate isomerase (EC 5.3.1.9). Genes: pgi (SAMN04488038_103259, A0A1H9D0K3)
  alpha-D-glucose 6-phosphate = beta-D-fructose 6-phosphate [RHEA:11816]
Member: triose-phosphate isomerase (EC 5.3.1.1). Genes: tpiA (SAMN04488038_109158, A0A1H9I353)
  D-glyceraldehyde 3-phosphate = dihydroxyacetone phosphate [RHEA:18585]
Member: phosphoenolpyruvate carboxykinase (ATP) (EC 4.1.1.49). Genes: pckA (SAMN04488038_11080, A0A1H9IL87)
  oxaloacetate + ATP = phosphoenolpyruvate + ADP + CO2 [RHEA:18617]
Member: pyruvate carboxylase (EC 6.4.1.1). Genes: SAMN04488038_101123 (A0A1H8ZQ74)
  hydrogencarbonate + pyruvate + ATP = oxaloacetate + ADP + phosphate + H(+) [RHEA:20844]
